CDP-diacylglycerol biosynthesis in Pedobacter paludis

Class: Phospholipid metabolism. Proteins placed by automatic annotation (unreviewed entries).

Sub-pathway: CDP-diacylglycerol from sn-glycerol 3-phosphate
Step 3 of 3: phosphatidate cytidylyltransferase (EC 2.7.7.41). Genes: DF947_06410 (A0A317F0C8)
  a 1,2-diacyl-sn-glycero-3-phosphate + CTP + H(+) = a CDP-1,2-diacyl-sn-glycerol + diphosphate [RHEA:16229]
